Chorismate biosynthesis in Streptococcus troglodytae

Class: Metabolic intermediate biosynthesis. Proteins placed by automatic annotation (unreviewed entries).

Sub-pathway: chorismate from D-erythrose 4-phosphate and phosphoenolpyruvate
Step 1 of 7: 3-deoxy-7-phosphoheptulonate synthase (EC 2.5.1.54). Genes: aroG (SRT_03170, A0A1L7LHG4), aroG (SRT_03180, A0A1L7LHH0), SRT_18240 (A0A1L7LLH9), SRT_18230 (A0A1L7LLJ5)
  D-erythrose 4-phosphate + phosphoenolpyruvate + H2O = 7-phospho-2-dehydro-3-deoxy-D-arabino-heptonate + phosphate [RHEA:14717]
Step 2 of 7: 3-dehydroquinate synthase (EC 4.2.3.4). Genes: aroB (SRT_13570, A0A1L7LKH6)
  7-phospho-2-dehydro-3-deoxy-D-arabino-heptonate = 3-dehydroquinate + phosphate [RHEA:21968]
Step 3 of 7: 3-dehydroquinate dehydratase (EC 4.2.1.10). Genes: aroD (SRT_13590, A0A1L7LKI2)
  3-dehydroquinate = 3-dehydroshikimate + H2O [RHEA:21096]
Step 4 of 7: shikimate dehydrogenase (NADP(+)) (EC 1.1.1.25). Genes: aroE (SRT_13580, A0A1L7LKC5)
  shikimate + NADP(+) = 3-dehydroshikimate + NADPH + H(+) [RHEA:17737]
Step 5 of 7: shikimate kinase (EC 2.7.1.71). Genes: aroK (SRT_13520, A0A1L7LK80)
  shikimate + ATP = 3-phosphoshikimate + ADP + H(+) [RHEA:13121]
Step 6 of 7: 3-phosphoshikimate 1-carboxyvinyltransferase (EC 2.5.1.19). Genes: aroA (SRT_13530, A0A1L7LK82)
  3-phosphoshikimate + phosphoenolpyruvate = 5-O-(1-carboxyvinyl)-3-phosphoshikimate + phosphate [RHEA:21256]
Step 7 of 7: chorismate synthase (EC 4.2.3.5). Genes: aroC (SRT_13560, A0A1L7LK96)
  5-O-(1-carboxyvinyl)-3-phosphoshikimate = chorismate + phosphate [RHEA:21020]
